ABC transporters - Dermabacter jinjuensis
KEGG pathway djj02010
Organism: Dermabacter jinjuensis (Prokaryotes > Bacteria > Actinomycetota > Dermabacter)
Derived from the reference map by orthology, which does not show that the pathway is active here.
Class: Environmental Information Processing > Membrane transport

[Interactions and regulation (reference wiring, genes placed by orthology)]
- Orthophosphate is linked to the complex of COP05_01810 [pstB] + pstA + pstC + pstS (relation type not given).
- Orthophosphoric monoester is linked to the complex of COP05_00560 [phnC] + COP05_00565 [phnE] + COP05_00555 [phnD] (relation type not given).
- Molybdate is linked to the complex of COP05_06495 [modC] + modB + modA (relation type not given).
- L-Cystine is linked to the complex of COP05_06920 [tcyC] + COP05_06925 [tcyB] + COP05_06930 [tcyA] (relation type not given).
- Maltose/Maltodextrin is linked to COP05_06660 [msmX] (relation type not given).
- Galactose oligosaccharide/Cyclomaltodextrin/Maltodextrin is linked to the complex of COP05_06660 [msmX] + COP05_06835 [ganQ] + COP05_06830 [ganP] + COP05_06825 [cycB] (relation type not given).
- Melibiose/Raffinose/Isomaltotriose is linked to the complex of COP05_06660 [msmX] + COP05_10770 [msmG] + COP05_10775 [msmF] + COP05_10780 [msmE] (relation type not given).
- Mannitol/D-Sorbitol is linked to COP05_06660 [msmX] (relation type not given).
- D-Methionine is linked to the complex of COP05_09960 [metN] + COP05_09955 [metI] (relation type not given).
- Sucrose/Maltose/alpha,alpha-Trehalose is linked to COP05_06660 [msmX] (relation type not given).
- alpha,alpha-Trehalose/Maltose is linked to the complex of COP05_08995 [thuG] + COP05_08990 [thuF] + COP05_08985 [thuE] (relation type not given).
- Glutathione is linked to the complex of COP05_08955 [gsiA] + COP05_08950 [gsiD] + COP05_08945 [gsiC] + COP05_08960 [gsiB]/COP05_08965 [gsiB] (relation type not given).
- Cellobiose is linked to the complex of COP05_06660 [msmX] + COP05_09660 [cebG] + COP05_09655 [cebF] + COP05_09650 [cebE] (relation type not given).
- Chitobiose is linked to the complex of COP05_09675 [chiF] + COP05_09680 [chiE] (relation type not given).
- alpha-1,5-L-Arabinobiose/alpha-1,5-L-Arabinotriose/alpha-1,5-L-Arabinotetraose is linked to COP05_06660 [msmX] (relation type not given).
- Chitobiose is linked to the complex of COP05_07015 [dasC] + COP05_07010 [dasB] + COP05_07005 [dasA] + COP05_06660 [msmX] (relation type not given).
- Coelichelin/Fe-enterobactin is linked to the complex of COP05_07530 [fagD]/COP05_10210 [fagD]/COP05_10690 [fagD] + COP05_07525 [fepD]/COP05_10660 [fepD] + fecE/COP05_10225 [fepC]/COP05_10670 [fepC] + COP05_07520 [fepG]/COP05_10220 [fepG]/COP05_10665 [fepG] (relation type not given).
- D-Glucose/D-Mannose is linked to the complex of COP05_06660 [msmX] + COP05_09855 [gtsC] + COP05_09850 [gtsB] + COP05_09845 [gtsA] (relation type not given).
- Adenosine/Inosine/Uridine is linked to the complex of COP05_03380 [bmpA] + COP05_03395 [nupC] + COP05_03385 [nupA] (relation type not given).
- Zinc cation is linked to the complex of COP05_05885 [znuC] + COP05_05890 [znuB] + COP05_05880 [znuA] (relation type not given).
- Zinc cation/Manganese/Fe2+ is linked to the complex of COP05_09600 [troB] + COP05_09610 [troD] + COP05_09605 [troC] + COP05_09595 [troA] (relation type not given).
- AI-2/D-Ribose/D-Xylose is linked to the complex of COP05_09810 [rbsA] + COP05_09805 [rbsC] + COP05_09815 [rbsB] (relation type not given).
- Biotin is linked to COP05_02160 [bioY] (relation type not given).
- Biotin is linked to COP05_02160 [bioY] (relation type not given).

[Genes]
- modA (COP05_06505): molybdate ABC transporter substrate-binding protein [K02020]
- modB (COP05_06500): molybdate ABC transporter permease subunit [K02018]
- COP05_06495: molybdenum ABC transporter ATP-binding protein [K02017; EC 7.3.2.5]
- COP05_06660: ABC transporter ATP-binding protein [K10112; EC 7.5.2.-]
- COP05_06825: maltose ABC transporter substrate-binding protein [K15770]
- COP05_06830: sugar ABC transporter permease [K15771]
- COP05_06835: sugar ABC transporter permease [K15772]
- COP05_10780: sugar ABC transporter substrate-binding protein [K10117]
- COP05_10775: sugar ABC transporter permease [K10118]
- COP05_10770: ABC transporter permease [K10119]
- COP05_08985: ABC transporter substrate-binding protein [K10236]
- COP05_08990: sugar ABC transporter permease [K10237]
- COP05_08995: carbohydrate ABC transporter permease [K10238]
- COP05_09650: sugar-binding protein [K10240]
- COP05_09655: sugar ABC transporter permease [K10241]
- COP05_09660: carbohydrate ABC transporter permease [K10242]
- COP05_07005: sugar ABC transporter substrate-binding protein [K17329]
- COP05_07010: sugar ABC transporter permease [K17330]
- COP05_07015: sugar ABC transporter permease [K17331]
- COP05_09680: ABC transporter substrate-binding protein [K17244]
- COP05_09675: ABC transporter permease [K17245]
- COP05_03380: BMP family ABC transporter substrate-binding protein [K07335]
- COP05_03395: ABC transporter permease [K23536]
- COP05_03385: heme ABC transporter ATP-binding protein [K23537]
- COP05_09845: sugar ABC transporter substrate-binding protein [K17315]
- COP05_09850: sugar ABC transporter permease [K17316]
- COP05_09855: ABC transporter permease [K17317]
- COP05_09815: sugar ABC transporter substrate-binding protein [K10439]
- COP05_09805: ABC transporter permease [K10440]
- COP05_09810: sugar ABC transporter ATP-binding protein [K10441; EC 7.5.2.7]
- pstS (COP05_01795): phosphate ABC transporter substrate-binding protein PstS [K02040]
- pstC (COP05_01800): phosphate ABC transporter permease subunit PstC [K02037]
- pstA (COP05_01805): phosphate ABC transporter, permease protein PstA [K02038]
- COP05_01810: phosphate ABC transporter ATP-binding protein [K02036; EC 7.3.2.1]
- COP05_00555: putative selenate ABC transporter substrate-binding protein [K02044]
- COP05_00565: ABC transporter permease [K02042]
- COP05_00560: ABC transporter ATP-binding protein [K02041; EC 7.3.2.2]
- COP05_06930: amino acid ABC transporter amino acid-binding protein [K02424]
- COP05_06925: amino acid ABC transporter permease [K10009]
- COP05_06920: amino acid ABC transporter ATP-binding protein [K10010; EC 7.4.2.1]
- COP05_09955: ABC transporter permease [K02072]
- COP05_09960: methionine ABC transporter ATP-binding protein [K02071]
- COP05_08960: peptide ABC transporter substrate-binding protein [K13889]
- COP05_08965: peptide ABC transporter substrate-binding protein [K13889]
- COP05_08945: ABC transporter permease [K13890]
- COP05_08950: ABC transporter permease [K13891]
- COP05_08955: peptide ABC transporter ATP-binding protein [K13892]
- COP05_07530: iron ABC transporter substrate-binding protein [K25286]
- COP05_10210: iron siderophore-binding protein [K25286]
- COP05_10690: iron siderophore-binding protein [K25286]
- COP05_07525: iron ABC transporter permease [K23186]
- COP05_10660: iron ABC transporter permease [K23186]
- COP05_07520: ferrichrome ABC transporter permease [K23187]
- COP05_10220: iron ABC transporter permease [K23187]
- COP05_10665: iron ABC transporter [K23187]
- fecE (COP05_07515): Fe(3+)-dicitrate ABC transporter ATP-binding protein [K23188; EC 7.2.2.17, 7.2.2.-]
- COP05_10225: hypothetical protein [K23188; EC 7.2.2.17, 7.2.2.-]
- COP05_10670: cobalamin/Fe(3+)-siderophore ABC transporter ATP-binding protein [K23188; EC 7.2.2.17, 7.2.2.-]
- COP05_05880: zinc ABC transporter substrate-binding protein [K09815]
- COP05_05890: ABC transporter [K09816]
- COP05_05885: ABC transporter ATP-binding protein [K09817; EC 7.2.2.20]
- COP05_09595: zinc ABC transporter substrate-binding protein [K11707]
- COP05_09605: zinc ABC transporter permease [K11708]
- COP05_09610: metal ABC transporter permease [K11709]
- COP05_09600: manganese ABC transporter ATP-binding protein [K11710; EC 7.2.2.5]
- COP05_02160: BioY protein [K03523]
- COP05_03775: cell division protein [K09811]
- ftsE (COP05_03770): cell division ATP-binding protein FtsE [K09812]
- COP05_00180: ABC transporter ATP-binding protein [K14698; EC 7.-.-.-]
- COP05_00175: ABC transporter ATP-binding protein [K14699; EC 7.-.-.-]
- COP05_09400: multidrug ABC transporter ATP-binding protein [K18887]
- cydC (COP05_04665): thiol reductant ABC exporter subunit CydC [K16012]
- cydD (COP05_04670): thiol reductant ABC exporter subunit CydD [K16013]
- COP05_00295: ABC transporter ATP-binding protein [K18230]
